# Cellular respiration > oxidative phosphorylation > ATP synthase complex > assembly > chaperone (ATP12)

Organism: Asparagus officinalis
Source: MapMan bin assignment (PLAZA 5.0)

Genes assigned to this bin (1):
- evm.TU.AsparagusV1_Unassigned.293.V1.1

Identifier: 2.4.6.3.3
Parent bin: Cellular respiration > oxidative phosphorylation > ATP synthase complex > assembly
